Organism: Solanum tuberosum
Source: MapMan bin assignment (Mercator4 v7, UniTato)

1 (1):
Soltu.DM.12G006560

2 (1):
Soltu.DM.12G005650

Farnesol kinase *(FOLK) (1):
Soltu.DM.09G012290

MapMan bin: Protein modification > lipidation > Cys-linked prenylation > farnesylcysteine recycling
Identifier: 18.3.3.2
Parent bin: Protein modification > lipidation > Cys-linked prenylation
Child terms with annotated genes: 18 > 3 > 3 > 2 > 1 (1); 18 > 3 > 3 > 2 > 2 (1); Protein modification > lipidation > Cys-linked prenylation > farnesylcysteine recycling > farnesol kinase *(FOLK) (1)
